Mismatch repair - Syngnathus scovelli (Gulf pipefish)
KEGG pathway sscv03430
Organism: Syngnathus scovelli (Gulf pipefish) (Eukaryotes > Animals > Fishes > other Teleostei)
Projected from a reference pathway through KEGG orthologs, so not all of it need apply to this organism.
Class: Genetic Information Processing > Replication and repair

DNA mismatch repair (MMR) is a highly conserved biological pathway that plays a key role in maintaining genomic stability. MMR corrects DNA mismatches generated during DNA replication, thereby preventing mutations from becoming permanent in dividing cells. MMR also suppresses homologous recombination and was recently shown to play a role in DNA damage signaling. Defects in MMR are associated with genome-wide instability, predisposition to certain types of cancer including HNPCC, resistance to certain chemotherapeutic agents, and abnormalities in meiosis and sterility in mammalian systems. The Escherichia coli MMR pathway has been extensively studied and is well characterized. In E. coli, the mismatch-activated MutS-MutL-ATP complex licenses MutH to incise the nearest unmethylated GATC sequence. UvrD and an exonuclease generate a gap. This gap is filled by pol III and DNA ligase. The GATC sites are then methylated by Dam. Several human MMR proteins have been identified based on their homology to E. coli MMR proteins. These include human homologs of MutS and MutL. Although E. coli MutS and MutL proteins are homodimers, human MutS and MutL homologs are heterodimers. The role of hemimethylated dGATC sites as a signal for strand discrimination is not conserved from E. coli to human. Human MMR is presumed to be nick-directed in vivo, and is thought to discriminate daughter and template strands using a strand-specific nick.

## Genes
* pold1 (125984096): DNA polymerase delta catalytic subunit [K02327; EC 2.7.7.7]
* pold2 (125993768): DNA polymerase delta subunit 2 [K02328]
* ssbp1 (125992308): single-stranded DNA-binding protein, mitochondrial [K03111]
* pold3 (125984636): DNA polymerase delta subunit 3 isoform X1 [K03504]
* pcna (125993508): proliferating cell nuclear antigen [K04802]
* rpa1 (125972162): replication protein A 70 kDa DNA-binding subunit isoform X1 [K07466]
* 125982297: replication protein A 70 kDa DNA-binding subunit-like isoform X1 [K07466]
* mlh1 (125978711): DNA mismatch repair protein Mlh1 isoform X1 [K08734]
* msh3 (125993855): DNA mismatch repair protein Msh3 isoform X1 [K08736]
* msh6 (125978407): DNA mismatch repair protein Msh6 [K08737]
* mlh3 (125981391): DNA mismatch repair protein Mlh3 [K08739]
* rpa2 (125974690): replication protein A 32 kDa subunit [K10739]
* rpa3 (125986664): replication protein A 14 kDa subunit [K10740]
* exo1 (125978489): exonuclease 1 [K10746; EC 3.1.-.-]
* lig1 (125985130): DNA ligase 1 [K10747; EC 6.5.1.1, 6.5.1.6, 6.5.1.7]
* rfc1 (125968551): replication factor C subunit 1 isoform X1 [K10754]
* rfc4 (125976162): replication factor C subunit 4 [K10755]
* rfc2 (125987832): replication factor C subunit 2 [K10755]
* rfc3 (125982524): replication factor C subunit 3 [K10756]
* rfc5 (125993735): replication factor C subunit 5 [K10756]
* pms2 (125991564): mismatch repair endonuclease PMS2 isoform X1 [K10858]
